Organism: Rattus norvegicus (translated from human by orthology)
Evidence: text mining, prediction, high-throughput screens or automatic expansion of pathway diagrams; not curated as such by hand

Text-mined or predicted regulation:
- Transcription factors without a cited paper, each regulates transcription of [this gene product]: Atf2, Pax6, Smad5 [ReMap, DoRothEA confidence D]; E2f6, Taf1 [ENCODE-proximal]; Egr1, Ets1, Hnf4a [PAZAR, DoRothEA confidence D]; Myc [RegNetwork, TRED, DoRothEA confidence D]; Tbp [IntAct, DoRothEA confidence D]

Target: Rpl31l15
Identifier: D4ABZ9